Organism: Chlamydomonas reinhardtii
Source: MapMan bin assignment (PLAZA 5.0)

Genes assigned to this bin (1):
- CHLRE_12g498900v5 (ribosomal protein S7)

MapMan bin: Protein biosynthesis > ribosome biogenesis > small ribosomal subunit (SSU) > SSU proteome > component RPS7
Identifier: 17.1.3.1.8
Parent bin: Protein biosynthesis > ribosome biogenesis > small ribosomal subunit (SSU) > SSU proteome
